LPS core biosynthesis in Sphaerisporangium siamense

Class: Bacterial outer membrane biogenesis. Proteins placed by automatic annotation (unreviewed entries).

Member: D-glycero-beta-D-manno-heptose 1-phosphate adenylyltransferase (EC 2.7.7.70). Genes: BJ982_000690 (A0A7W7G9M3)
  D-glycero-beta-D-manno-heptose 1-phosphate + ATP + H(+) = ADP-D-glycero-beta-D-manno-heptose + diphosphate [RHEA:27465]
